# Redox homeostasis > thiol-based redox regulation > thioredoxin activities

Organism: Zea mays
Source: MapMan bin assignment (MapMan store resource 537)

Redox homeostasis > thiol-based redox regulation > thioredoxin activities > F-type thioredoxin (2):
- LOC100273021 (uncharacterized LOC100273021)
- LOC100283787 (uncharacterized LOC100283787)

Redox homeostasis > thiol-based redox regulation > thioredoxin activities > plastidial thioredoxin (CDSP32) (1):
- LOC100282189 (electron transporter/ thiol-disulfide exchange intermediate)

Redox homeostasis > thiol-based redox regulation > thioredoxin activities > H-type thioredoxin (9):
LOC100193620, LOC100216603, LOC100280800, LOC100280833, LOC100856910, LOC103630494, LOC541940, LOC606450, LOC606487

Redox homeostasis > thiol-based redox regulation > thioredoxin activities > O-type thioredoxin (1):
- LOC100283185 (uncharacterized LOC100283185)

Redox homeostasis > thiol-based redox regulation > thioredoxin activities > X-type thioredoxin (2):
LOC100278417 LOC100280852

Redox homeostasis > thiol-based redox regulation > thioredoxin activities > atypical thioredoxin (ACHT) (5):
LOC100191145, LOC100193986, LOC100216928, LOC100272269, LOC100283302

Redox homeostasis > thiol-based redox regulation > thioredoxin activities > Y-type thioredoxin (1):
- LOC100382686 (putative thioredoxin superfamily protein)

Redox homeostasis > thiol-based redox regulation > thioredoxin activities > Z-type thioredoxin (1):
- LOC100282002 (uncharacterized LOC100282002)

Redox homeostasis > thiol-based redox regulation > thioredoxin activities > nucleoredoxin (9):
LOC103643980, LOC100192725, Zm00001d011007, Zm00001d018769, LOC103642043, Zm00001d021986, Zm00001d018942, LOC542360, LOC100191960

Redox homeostasis > thiol-based redox regulation > thioredoxin activities > plastidial thioredoxin (WCRKC) (3):
LOC100193002 LOC100284788 LOC107522032

Identifier: 10.4.3
Parent bin: Redox homeostasis > thiol-based redox regulation
Child terms with annotated genes: Redox homeostasis > thiol-based redox regulation > thioredoxin activities > F-type thioredoxin (2); Redox homeostasis > thiol-based redox regulation > thioredoxin activities > plastidial thioredoxin (CDSP32) (1); Redox homeostasis > thiol-based redox regulation > thioredoxin activities > H-type thioredoxin (9); Redox homeostasis > thiol-based redox regulation > thioredoxin activities > O-type thioredoxin (1); Redox homeostasis > thiol-based redox regulation > thioredoxin activities > X-type thioredoxin (2); Redox homeostasis > thiol-based redox regulation > thioredoxin activities > atypical thioredoxin (ACHT) (5); Redox homeostasis > thiol-based redox regulation > thioredoxin activities > Y-type thioredoxin (1); Redox homeostasis > thiol-based redox regulation > thioredoxin activities > Z-type thioredoxin (1); Redox homeostasis > thiol-based redox regulation > thioredoxin activities > nucleoredoxin (9); Redox homeostasis > thiol-based redox regulation > thioredoxin activities > plastidial thioredoxin (WCRKC) (3)
